Lipid IV(A) biosynthesis in Desulfobacter postgatei 2ac9

Class: Glycolipid biosynthesis. Proteins placed by automatic annotation (unreviewed entries).

Sub-pathway: lipid IV(A) from (3R)-3-hydroxytetradecanoyl-[acyl-carrier-protein] and UDP-N-acetyl-alpha-D-glucosamine
Step 1 of 6: acyl-[acyl-carrier-protein]--UDP-N-acetylglucosamine O-acyltransferase (EC 2.3.1.129). Genes: lpxA (DespoDRAFT_02302, I5B3V7)
  a (3R)-hydroxyacyl-[ACP] + UDP-N-acetyl-alpha-D-glucosamine = a UDP-3-O-[(3R)-3-hydroxyacyl]-N-acetyl-alpha-D-glucosamine + holo-[ACP] [RHEA:67812]
Step 2 of 6: UDP-3-O-acyl-N-acetylglucosamine deacetylase (EC 3.5.1.108). Genes: lpxC (DespoDRAFT_02625, I5B4Q6)
  a UDP-3-O-[(3R)-3-hydroxyacyl]-N-acetyl-alpha-D-glucosamine + H2O = a UDP-3-O-[(3R)-3-hydroxyacyl]-alpha-D-glucosamine + acetate [RHEA:67816]
Step 6 of 6: tetraacyldisaccharide 4'-kinase (EC 2.7.1.130). Genes: lpxK (DespoDRAFT_01716, I5B2C2)
  a lipid A disaccharide + ATP = a lipid IVA + ADP + H(+) [RHEA:67840]
